A KEGG organism pathway
Organism: Agrilutibacter solisilvae (Prokaryotes > Bacteria > other Gammaproteobacteria > Agrilutibacter)
Derived from the reference map by orthology, which does not show that the pathway is active here.
Only part of this genome's gene assignments is listed here.

Reactions
- L-Aspartate => 4-Phospho-L-aspartate. ATP + L-Aspartate <=> ADP + 4-Phospho-L-aspartate (R00480, EC 2.7.2.4). Catalysed by bifunctional aspartokinase / homoserine dehydrogenase 1: thrA (I8J32_006505).
- 2,3,4,5-Tetrahydrodipicolinate => N-Succinyl-2-L-amino-6-oxoheptanedioate. Succinyl-CoA + 2,3,4,5-Tetrahydrodipicolinate + H2O <=> CoA + N-Succinyl-2-L-amino-6-oxoheptanedioate (R04365, EC 2.3.1.117). Catalysed by 2,3,4,5-tetrahydropyridine-2,6-dicarboxylate N-succinyltransferase: dapD (I8J32_010705).
- N-Succinyl-2-L-amino-6-oxoheptanedioate <=> N-Succinyl-LL-2,6-diaminoheptanedioate. N-Succinyl-LL-2,6-diaminoheptanedioate + 2-Oxoglutarate <=> N-Succinyl-2-L-amino-6-oxoheptanedioate + L-Glutamate (R04475, EC 2.6.1.17). Catalysed by acetylornithine/N-succinyldiaminopimelate aminotransferase: I8J32_006600.
- N-Succinyl-LL-2,6-diaminoheptanedioate => LL-2,6-Diaminoheptanedioate. N-Succinyl-LL-2,6-diaminoheptanedioate + H2O <=> Succinate + LL-2,6-Diaminoheptanedioate (R02734, EC 3.5.1.18). Catalysed by succinyl-diaminopimelate desuccinylase: dapE (I8J32_010725).
- L-Homoserine <=> L-Aspartate 4-semialdehyde. L-Homoserine + NAD+ <=> L-Aspartate 4-semialdehyde + NADH + H+ (R01773, EC 1.1.1.3). Catalysed by bifunctional aspartokinase / homoserine dehydrogenase 1: thrA.
- L-Homoserine <=> L-Aspartate 4-semialdehyde. L-Homoserine + NADP+ <=> L-Aspartate 4-semialdehyde + NADPH + H+ (R01775, EC 1.1.1.3). Catalysed by bifunctional aspartokinase / homoserine dehydrogenase 1: thrA.

This pathway is Lysine biosynthesis - Agrilutibacter solisilvae.
KEGG pathway lsf00300
Class: Metabolism > Amino acid metabolism

Modules complete in this genome
- Lysine biosynthesis, succinyl-DAP pathway, aspartate => lysine (M00016)
